Organism: Mus musculus
Source: Rat Genome Database disease ontology annotations
Evidence codes: ISO sequence orthology

Genes annotated directly (1):
- Trem2 (triggering receptor expressed on myeloid cells 2): ISO from OMIM

Disease: Alzheimer's disease 17
An Alzheimer's disease that is characterized by an associated with mutations in the gene TREM2.
Identifier: DOID:0110049
Synonyms: AD17; Alzheimer disease 17; Alzheimer disease 17, late onset
Parent terms: is a monogenic disease; is a Alzheimer's disease
